Coenzyme metabolism > iron-sulfur cluster assembly machinery > mitochondrial ISC system > transfer phase > scaffold protein (ISC-A)
Selaginella moellendorffii, MapMan bin assignment (PLAZA 5.0)

Identifier: 7.11.2.2.1
Parent bin: Coenzyme metabolism > iron-sulfur cluster assembly machinery > mitochondrial ISC system > transfer phase

Genes assigned to this bin (1):
- SMO147G0221
